Organism: Exserohilum turcica Et28A. Proteins placed by automatic annotation (unreviewed entries).

Sub-pathway: (S)-lactate from pyruvate
Step 1 of 1: L-lactate dehydrogenase (EC 1.1.1.27). Genes: SETTUDRAFT_167255 (R0J0R0), SETTUDRAFT_99718 (R0JXJ6)
  (S)-lactate + NAD(+) = pyruvate + NADH + H(+) [RHEA:23444]

Pathway: pyruvate fermentation to lactate (fermentation) in Exserohilum turcica Et28A.
